Organism: Rattus norvegicus (translated from human by orthology)

Regulation collected from pathway and interaction resources:
1. A0A0G2JSI8 regulates transcription of [this gene product] [HTRIdb; PMID 20610535]
2. Binding partners, no direction known: A6J803 [HPRD, SPIKE; PMID 12442002, 16189514]; Ccar2 [HPRD, SPIKE; PMID 12442002, 16189514]

Target: Smpdl3a
Identifier: Q641Z7
Protein name: Cyclic GMP-AMP phosphodiesterase SMPDL3A